MapMan bin: RNA processing > RNA modification > tRNA methylation > tRNA cytidine-methyltransferase (TRM4)
Species: Daucus carota
Database: MapMan bin assignment (PLAZA 5.0)
Identifier: 16.5.7.9
Parent bin: RNA processing > RNA modification > tRNA methylation

Genes assigned to this bin (1):
- DCAR_003477
